S-adenosyl-L-methionine biosynthesis in Nocardioides currus

Class: Amino-acid biosynthesis. Proteins placed by automatic annotation (unreviewed entries).

Sub-pathway: S-adenosyl-L-methionine from L-methionine
Step 1 of 1: methionine adenosyltransferase (EC 2.5.1.6). Genes: metK (C7S10_17955, A0A2R7YT86)
  L-methionine + ATP + H2O = S-adenosyl-L-methionine + phosphate + diphosphate [RHEA:21080]
